7,8-dihydroneopterin triphosphate biosynthesis in Bradyrhizobium australiense

Class: Cofactor biosynthesis. Proteins placed by automatic annotation (unreviewed entries).

Sub-pathway: 7,8-dihydroneopterin triphosphate from GTP
Step 1 of 1: GTP cyclohydrolase I (EC 3.5.4.16). Genes: folE (HCN58_04240, A0A7Y4GNR5), folE (HCN58_33140, A0A7Y4GZV2), HCN58_16240 (A0A7Y4LWF4)
  GTP + H2O = 7,8-dihydroneopterin 3'-triphosphate + formate + H(+) [RHEA:17473]
